Organism: Amycolatopsis cihanbeyliensis. Proteins placed by automatic annotation (unreviewed entries).

Sub-pathway: 1-deoxy-D-xylulose 5-phosphate from D-glyceraldehyde 3-phosphate and pyruvate
Step 1 of 1: 1-deoxy-D-xylulose-5-phosphate synthase (EC 2.2.1.7). Genes: dxs (FB471_0723, A0A542DDA9), dxs (FB471_5763, A0A542DS77)
  D-glyceraldehyde 3-phosphate + pyruvate + H(+) = 1-deoxy-D-xylulose 5-phosphate + CO2 [RHEA:12605]

Pathway: 1-deoxy-D-xylulose 5-phosphate biosynthesis (metabolic intermediate biosynthesis) in Amycolatopsis cihanbeyliensis.
